Glycolysis / Gluconeogenesis in Anoxybacillus gonensis G2
Subsystem of EMBL GEMs Anoxybacillus gonensis G2, a genome-scale metabolic model of Anoxybacillus gonensis G2. It holds 17 reactions and 24 genes.
The model file names no subsystems; reactions are grouped by the subsystem or pathway that their identifiers have in BiGG, VMH, KEGG or MetaCyc, so a group may be only a fragment of its pathway.

reaction | equation | compartment | EC | gene rule | PMID
Enolase | D-Glycerate 2-phosphate ⇌ H2O + Phosphoenolpyruvate | cytosol | 4.2.1.11 | WP_009362285.1 or WP_020424538.1 | -
Pyruvate kinase | ADP + H+ + Phosphoenolpyruvate → ATP + Pyruvate | cytosol | 2.7.1.40 | WP_035065347.1 | -
L-lactate dehydrogenase | L-Lactate + Nicotinamide adenine dinucleotide ⇌ H+ + Nicotinamide adenine dinucleotide - reduced + Pyruvate | cytosol | 1.1.1.27 | WP_009373973.1 | -
Pyruvate dehydrogenase | Coenzyme A + Nicotinamide adenine dinucleotide + Pyruvate → Acetyl-CoA + CO2 + Nicotinamide adenine dinucleotide - reduced | cytosol | 2.3.1.12 | WP_009362606.1 and WP_019417977.1 and WP_035064027.1 and WP_035064030.1 | -
Glycine-cleavage complex | Nicotinamide adenine dinucleotide + Dihydrolipolprotein → H+ + Nicotinamide adenine dinucleotide - reduced + Lipoylprotein | cytosol | 1.8.1.4 | - | -
Hexokinase (D-glucose:ATP) | ATP + D-Glucose → ADP + D-Glucose 6-phosphate + H+ | cytosol | 2.7.1.2 | WP_019416718.1 or WP_035066738.1 | -
Glucose-6-phosphate isomerase | D-Glucose 6-phosphate ⇌ D-Fructose 6-phosphate | cytosol | 5.3.1.9 | WP_035067395.1 | -
Phosphofructokinase | ATP + D-Fructose 6-phosphate → ADP + D-Fructose 1,6-bisphosphate + H+ | cytosol | 2.7.1.11 | WP_009361516.1 | -
Fructose-bisphosphate aldolase | D-Fructose 1,6-bisphosphate ⇌ Dihydroxyacetone phosphate + Glyceraldehyde 3-phosphate | cytosol | 4.1.2.13 | WP_009360981.1 | -
Triose-phosphate isomerase | Dihydroxyacetone phosphate ⇌ Glyceraldehyde 3-phosphate | cytosol | 5.3.1.1 | WP_035066254.1 | -
Glyceraldehyde-3-phosphate dehydrogenase | Glyceraldehyde 3-phosphate + Nicotinamide adenine dinucleotide + Phosphate ⇌ 3-Phospho-D-glyceroyl phosphate + H+ + Nicotinamide adenine dinucleotide - reduced | cytosol | 1.2.1.59 | WP_009362289.1 | -
Glyceraldehyde-3-phosphate dehydrogenase (NAD(P)+) (phosphorylating) | 3-Phospho-D-glyceroyl phosphate + H+ + Nicotinamide adenine dinucleotide phosphate - reduced → Glyceraldehyde 3-phosphate + Nicotinamide adenine dinucleotide phosphate + Phosphate | cytosol | 1.2.1.59 | WP_035065366.1 | -
Fructose-bisphosphatase | D-Fructose 1,6-bisphosphate + H2O → D-Fructose 6-phosphate + Phosphate | cytosol | 3.1.3.11 | WP_009360978.1 | -
Phosphoglycerate mutase | D-Glycerate 2-phosphate ⇌ 3-Phospho-D-glycerate | cytosol | 5.4.2.12 | WP_019417806.1 or WP_035067271.1 | -
Glycogen phosphorylase | Glycogen + Phosphate → D-Glucose 1-phosphate | cytosol | - | WP_009361648.1 | -
Glucose-1-phosphate adenylyltransferase | ATP + D-Glucose 1-phosphate + H+ → ADPglucose + Diphosphate | cytosol | 2.7.7.27 | WP_009361650.1 or WP_035063878.1 | -
Glycogen synthase (ADPGlc) | ADPglucose → ADP + Glycogen + H+ | cytosol | 2.4.1.21 | WP_019417601.1 or WP_035063875.1 | -